Pathway: Virion - Ebolavirus, Lyssavirus and Morbillivirus - Drosophila sechellia
KEGG pathway dse03265
Organism: Drosophila sechellia (Eukaryotes > Animals > Insects > Diptera)
Genes are placed on KEGG's reference pathway by orthology. The organism may not use every step.
Class: Genetic Information Processing > Information processing in viruses

## Genes
  Npc1a (6611929): NPC intracellular cholesterol transporter 1 isoform X1 [K12385]
  Npc1b (6615169): NPC intracellular cholesterol transporter 1 homolog 1b [K12385]
  Fas2 (6612531): fasciclin-2 isoform X1 [K06491]
